Organism: Algoriphagus sanaruensis. Proteins placed by automatic annotation (unreviewed entries).

Other members. Genes: AO498_04850 (A0A142EKR9)

Pathway: purine nucleoside salvage (purine metabolism) in Algoriphagus sanaruensis.
